Pathway: Benzoate degradation - Vibrio furnissii
KEGG pathway vfu00362
Organism: Vibrio furnissii (Prokaryotes > Bacteria > other Gammaproteobacteria > Vibrio)
The steps and any description are KEGG's general ones. This genome's genes are matched to them by orthology.
Class: Metabolism > Xenobiotics biodegradation and metabolism

Reactions
* Cyclohexane-1-carboxylate => trans-4-Hydroxycyclohexanecarboxylate. Cyclohexane-1-carboxylate + 2 Reduced ferredoxin + Oxygen + 2 H+ <=> trans-4-Hydroxycyclohexanecarboxylate + 2 Oxidized ferredoxin + H2O (R13327, EC 1.14.15.40). Catalysed by 3-phenylpropionate/trans-cinnamate dioxygenase ferredoxin reductase component: vfu_A01969; ferredoxin, 2Fe-2S: vfu_A02782.
* 2-Hydroxy-2,4-pentadienoate => 4-Hydroxy-2-oxopentanoate. 2-Hydroxy-2,4-pentadienoate + H2O <=> 4-Hydroxy-2-oxopentanoate (R02601, EC 4.2.1.80). Catalysed by 2-keto-4-pentenoate hydratase: vfu_A01973.
* 4-Hydroxy-2-oxopentanoate => Acetaldehyde + Pyruvate. Acetaldehyde + Pyruvate <=> 4-Hydroxy-2-oxopentanoate (R00750, EC 4.1.3.39). Catalysed by 4-hydroxy 2-oxovalerate aldolase: vfu_A01971.
* Acetaldehyde <=> Acetyl-CoA. Acetaldehyde + CoA + NAD+ <=> Acetyl-CoA + NADH + H+ (R00228, EC 1.2.1.10). Catalysed by acetaldehyde dehydrogenase: vfu_A01972.
* 3-Oxoadipyl-CoA => Succinyl-CoA + Acetyl-CoA. Succinyl-CoA + Acetyl-CoA <=> CoA + 3-Oxoadipyl-CoA (R00829, EC 2.3.1.16). Catalysed by acetyl-CoA acyltransferase: vfu_A02553, vfu_A00357.
* 3-Carboxy-cis,cis-muconate => 2-Carboxy-2,5-dihydro-5-oxofuran-2-acetate. 2-Carboxy-2,5-dihydro-5-oxofuran-2-acetate <=> 3-Carboxy-cis,cis-muconate (R03307, EC 5.5.1.2). Catalysed by 3-carboxy-cis,cis-muconate cycloisomerase: vfu_A01701.
* 2-Carboxy-2,5-dihydro-5-oxofuran-2-acetate <=> 2-Oxo-2,3-dihydrofuran-5-acetate. 2-Carboxy-2,5-dihydro-5-oxofuran-2-acetate <=> 2-Oxo-2,3-dihydrofuran-5-acetate + CO2 (R03470, EC 4.1.1.44). Catalysed by 4-carboxymuconolactone decarboxylase: vfu_B00056, vfu_B01505, vfu_B00150.
* 3-Hydroxypimeloyl-CoA => 3-Oxopimeloyl-CoA. 3-Hydroxypimeloyl-CoA + NAD+ <=> 3-Oxopimeloyl-CoA + NADH + H+ (R05305, EC 1.1.1.35). Catalysed by 3-hydroxyacyl-CoA dehydrogenase / enoyl-CoA hydratase / 3-hydroxybutyryl-CoA epimerase: vfu_A02552; 3-hydroxyacyl-CoA dehydrogenase / enoyl-CoA hydratase / 3-hydroxybutyryl-CoA epimerase / enoyl-CoA isomerase: vfu_A00358.
* 3-Oxopimeloyl-CoA => Glutaryl-CoA. 3-Oxopimeloyl-CoA + CoA <=> Glutaryl-CoA + Acetyl-CoA (R05586, EC 2.3.1.16). Catalysed by acetyl-CoA acyltransferase: vfu_A02553, vfu_A00357.
* Crotonoyl-CoA => (S)-3-Hydroxybutanoyl-CoA. (S)-3-Hydroxybutanoyl-CoA <=> Crotonoyl-CoA + H2O (R03026, EC 4.2.1.17). Catalysed by 3-hydroxyacyl-CoA dehydrogenase / enoyl-CoA hydratase / 3-hydroxybutyryl-CoA epimerase: vfu_A02552; 3-hydroxyacyl-CoA dehydrogenase / enoyl-CoA hydratase / 3-hydroxybutyryl-CoA epimerase / enoyl-CoA isomerase: vfu_A00358.
* Acetoacetyl-CoA => Acetyl-CoA. 2 Acetyl-CoA <=> CoA + Acetoacetyl-CoA (R00238, EC 2.3.1.16, 2.3.1.9). Catalysed by acetyl-CoA C-acetyltransferase: vfu_B00320, vfu_B01428; acetyl-CoA acyltransferase: vfu_A02553, vfu_A00357.
* Glutaconyl-1-CoA => Crotonoyl-CoA. Glutaconyl-1-CoA <=> Crotonoyl-CoA + CO2 (R03028, EC 1.3.8.6, 7.2.4.5). Catalysed by carboxybiotin decarboxylase: vfu_A02971.
